Tandem of pore domain in a weak inwardly rectifying K+ channels (TWIK)

Organism: Danio rerio
Source: Reactome R-DRE-1299308

Inferred computationally, by protein orthology, from the curated human pathway; names of forms and residue numbers follow that pathway's proteins.

Parent pathway: Tandem pore domain potassium channels

References, PMID: 19959478

Steps:

1. Activation of tandem pore domain in a weak inwardly rectifying K+ channels
Inputs: K+ [cytosol]
Outputs: K+ [extracellular region]
Catalysed by: TWIK channels [plasma membrane], potassium channel activity
Where:
  TWIK channels = any of KCNK7 dimer, TWIK1 dimers
  KCNK7 dimer = complex of 2 Homologues of KCNK7
  Homologues of KCNK7 = any of kcnk1a, kcnk1b(1-307)
  TWIK1 dimers = complex of 2 kcnk1b(1-336)
References, PMID: 19959478

Participating genes (2): kcnk1a, kcnk1b